Organism: Homo sapiens

Predicted complexes listed under this subunit:
- [this subunit], ACAP2, ACAP3 [hu.MAP3]

Subunit: ACAP1